# Methane metabolism - Phytohabitans flavus
KEGG pathway pfla00680
Organism: Phytohabitans flavus (Prokaryotes > Bacteria > Actinomycetota > Phytohabitans)
The steps and any description are KEGG's general ones. This genome's genes are matched to them by orthology.
Class: Metabolism > Energy metabolism

Methane is metabolized principally by methanotrophs and methanogens in the global carbon cycle. Methanotrophs consume methane as the only source of carbon, while methanogens produce methane as a metabolic byproduct. Methylotrophs, which are microorganisms that can obtain energy for growth by oxidizing one-carbon compounds, such as methanol and methane, are situated between methanotrophs and methanogens. Methanogens can obtain energy for growth by converting a limited number of substrates to methane under anaerobic conditions. Three types of methanogenic pathways are known: CO2 to methane, methanol to methane, and acetate to methane. Methanogens use 2-mercaptoethanesulfonate (CoM; coenzyme M) as the terminal methyl carrier in methanogenesis and have four enzymes for CoM biosynthesis. Coenzyme B-Coenzyme M heterodisulfide reductase (Hdr), requiring for the final reaction steps of methanogenic pathway, is divided into two types: cytoplasmic HdrABC in most methanogens and membrane-bound HdrED in Methanosarcina species. In methanotrophs and methyltrophs methane is oxidized to form formaldehyde, which is at the diverging point for further oxidation to CO2 for energy source and assimilation for biosynthesis. There are three pathways that convert formaldehyde to C2 or C3 compounds: serine pathway, ribulose monophosphate pathway, and xylulose monophosphate pathway. The first two pathways are found in prokaryotes and the third is found in yeast. As a special case of methylotrophs, various amines can be used as carbon sources in trimethylamine metabolism.

[F420 biosynthesis, archaea (module M00378, partly present)]
(1) 5-Amino-6-(1-D-ribitylamino)uracil => 5-Amino-5-(4-hydroxybenzyl)-6-(D-ribitylimino)-5,6-dihydrouracil. 5-Amino-6-(1-D-ribitylamino)uracil + L-Tyrosine + S-Adenosyl-L-methionine <=> 5-Amino-5-(4-hydroxybenzyl)-6-(D-ribitylimino)-5,6-dihydrouracil + Iminoglycine + L-Methionine + 5'-Deoxyadenosine (R12161, EC 2.5.1.147). Catalysed by FO synthase: Pflav_062060, Pflav_062050.
(2) 5-Amino-5-(4-hydroxybenzyl)-6-(D-ribitylimino)-5,6-dihydrouracil => 7,8-Didemethyl-8-hydroxy-5-deazariboflavin. 5-Amino-5-(4-hydroxybenzyl)-6-(D-ribitylimino)-5,6-dihydrouracil + S-Adenosyl-L-methionine <=> 7,8-Didemethyl-8-hydroxy-5-deazariboflavin + Ammonia + L-Methionine + 5'-Deoxyadenosine (R12162, EC 4.3.1.32). Catalysed by FO synthase: Pflav_062060, Pflav_062050.
(3) New starting compound: (2S)-2-Phospholactate => (2S)-Lactyl-2-diphospho-5'-guanosine. (2S)-2-Phospholactate + GTP <=> (2S)-Lactyl-2-diphospho-5'-guanosine + Diphosphate (R09397, EC 2.7.7.68). Catalysed by 2-phospho-L-lactate/phosphoenolpyruvate guanylyltransferase: cofC (Pflav_085520).
(4) (2S)-Lactyl-2-diphospho-5'-guanosine + 7,8-Didemethyl-8-hydroxy-5-deazariboflavin => Coenzyme F420-0. 7,8-Didemethyl-8-hydroxy-5-deazariboflavin + (2S)-Lactyl-2-diphospho-5'-guanosine <=> Coenzyme F420-0 + GMP (R09398, EC 2.7.8.28). Catalysed by LPPG:FO 2-phospho-L-lactate transferase: cofD (Pflav_062080).
(5) Coenzyme F420-0 => Coenzyme F420-1. Coenzyme F420-0 + GTP + L-Glutamate <=> Coenzyme F420-1 + GDP + Orthophosphate (R09399, EC 6.3.2.31). Catalysed by coenzyme F420-0:L-glutamate ligase / coenzyme F420-1:gamma-L-glutamate ligase: Pflav_062090.
(6) Coenzyme F420-1 => Coenzyme F420. Coenzyme F420-1 + GTP + L-Glutamate <=> Coenzyme F420 + GDP + Orthophosphate (R09400, EC 6.3.2.34). Catalysed by coenzyme F420-0:L-glutamate ligase / coenzyme F420-1:gamma-L-glutamate ligase: Pflav_062090.

[Formaldehyde assimilation, ribulose monophosphate pathway (module M00345, partly present)]
(1) D-Ribulose 5-phosphate + Formaldehyde <=> D-arabino-Hex-3-ulose 6-phosphate (R05338, EC 4.1.2.43). Catalysed by 3-hexulose-6-phosphate synthase: Pflav_052080.
(2) D-arabino-Hex-3-ulose 6-phosphate => D-Fructose 6-phosphate. Reaction R05339. No gene is listed for this step.
(3) D-Fructose 6-phosphate => D-Fructose 1,6-bisphosphate. ATP + D-Fructose 6-phosphate <=> ADP + D-Fructose 1,6-bisphosphate (R00756, EC 2.7.1.11). Catalysed by 6-phosphofructokinase 1: pfkA (Pflav_082050); ATP-dependent phosphofructokinase / diphosphate-dependent phosphofructokinase: pfkA1 (Pflav_052950).
(4) D-Fructose 1,6-bisphosphate <=> D-Glyceraldehyde 3-phosphate. D-Fructose 1,6-bisphosphate <=> Glycerone phosphate + D-Glyceraldehyde 3-phosphate (R01068, EC 4.1.2.13). Catalysed by fructose-bisphosphate aldolase, class II: fba (Pflav_068820); fructose-bisphosphate aldolase, class I: Pflav_029110.

[Serine biosynthesis, glycerate-3P => serine (module M00020, partly present)]
(1) 3-Phospho-D-glycerate => 3-Phosphonooxypyruvate. 3-Phospho-D-glycerate + NAD+ <=> 3-Phosphonooxypyruvate + NADH + H+ (R01513, EC 1.1.1.95). Catalysed by D-3-phosphoglycerate dehydrogenase / 2-oxoglutarate reductase: serA_1 (Pflav_043460), Pflav_085130.
(2) 3-Phosphonooxypyruvate => O-Phospho-L-serine. O-Phospho-L-serine + 2-Oxoglutarate <=> 3-Phosphonooxypyruvate + L-Glutamate (R04173, EC 2.6.1.52). Catalysed by phosphoserine aminotransferase: serC (Pflav_075540).
(3) O-Phospho-L-serine => L-Serine. Reaction R00582. No gene is listed for this step.

[Further reactions]
  Glycine => L-Serine. 5,10-Methylenetetrahydrofolate + Glycine + H2O <=> Tetrahydrofolate + L-Serine (R00945, EC 2.1.2.1). Catalysed by glycine hydroxymethyltransferase: Pflav_059000, glyA (Pflav_085000).
  2-Phospho-D-glycerate <=> Phosphoenolpyruvate. 2-Phospho-D-glycerate <=> Phosphoenolpyruvate + H2O (R00658, EC 4.2.1.11). Catalysed by enolase 1/2/3: eno1 (Pflav_079500), Pflav_079510, Pflav_081640.
  Phosphoenolpyruvate => Oxaloacetate. Orthophosphate + Oxaloacetate <=> H2O + Phosphoenolpyruvate + CO2 (R00345, EC 4.1.1.31). Catalysed by phosphoenolpyruvate carboxylase: ppc (Pflav_079390).
  Oxaloacetate => (S)-Malate. (S)-Malate + NAD+ <=> Oxaloacetate + NADH + H+ (R00342, EC 1.1.1.37). Catalysed by malate dehydrogenase: mdh (Pflav_079130).
  5,10-Methylenetetrahydromethanopterin => 5-Methyl-5,6,7,8-tetrahydromethanopterin. 5,10-Methylenetetrahydromethanopterin + Reduced coenzyme F420 <=> 5-Methyl-5,6,7,8-tetrahydromethanopterin + Coenzyme F420 (R04464, EC 1.5.98.2). Catalysed by 5,10-methylenetetrahydromethanopterin reductase: Pflav_022530, Pflav_030270, Pflav_045200.
  Coenzyme M 7-mercaptoheptanoylthreonine-phosphate heterodisulfide => Coenzyme B + Coenzyme M. Coenzyme M 7-mercaptoheptanoylthreonine-phosphate heterodisulfide + Dihydromethanophenazine <=> Coenzyme B + Coenzyme M + Methanophenazine (R04540, EC 1.8.98.1). Catalysed by heterodisulfide reductase subunit D: Pflav_045230.
  Acetate <=> Acetyl phosphate. ATP + Acetate <=> ADP + Acetyl phosphate (R00315, EC 2.7.2.1). Catalysed by acetate kinase: ackA (Pflav_080880).
  Acetyl phosphate <=> Acetyl-CoA. Acetyl-CoA + Orthophosphate <=> CoA + Acetyl phosphate (R00230, EC 2.3.1.8). Catalysed by phosphate acetyltransferase: pta (Pflav_080890).
  Acetate <=> Acetyl-CoA. ATP + Acetate + CoA <=> AMP + Diphosphate + Acetyl-CoA (R00235, EC 6.2.1.1). Catalysed by acetyl-CoA synthetase: Pflav_016840, acsA (Pflav_074900).
  (2R)-O-Phospho-3-sulfolactate => (2R)-3-Sulfolactate. (2R)-O-Phospho-3-sulfolactate + H2O <=> (2R)-3-Sulfolactate + Orthophosphate (R05789, EC 3.1.3.71). Catalysed by 2-phosphosulfolactate phosphatase: Pflav_071630.
  (2R)-3-Sulfolactate => 3-Sulfopyruvate. (2R)-3-Sulfolactate + NAD+ <=> 3-Sulfopyruvate + NADH + H+ (R07136, EC 1.1.1.37). Catalysed by malate dehydrogenase: mdh.
  D-Fructose 1,6-bisphosphate => D-Fructose 6-phosphate. D-Fructose 1,6-bisphosphate + H2O <=> D-Fructose 6-phosphate + Orthophosphate (R00762, EC 3.1.3.11). Catalysed by fructose-1,6-bisphosphatase II: glpX (Pflav_063270).
  L-Serine => 5,10-Methylenetetrahydromethanopterin. L-Serine + 5,6,7,8-Tetrahydromethanopterin <=> 5,10-Methylenetetrahydromethanopterin + Glycine + H2O (R09099, EC 2.1.2.1). Catalysed by glycine hydroxymethyltransferase: Pflav_059000, glyA.
  2-Phospho-D-glycerate <=> 3-Phospho-D-glycerate (R01518, EC 5.4.2.11). Catalysed by 2,3-bisphosphoglycerate-dependent phosphoglycerate mutase: gpmA (Pflav_065780).
  Phosphoenolpyruvate => Enolpyruvoyl-2-diphospho-5'-guanosine. Phosphoenolpyruvate + GTP <=> Enolpyruvoyl-2-diphospho-5'-guanosine + Diphosphate (R12646, EC 2.7.7.105). Catalysed by 2-phospho-L-lactate/phosphoenolpyruvate guanylyltransferase: cofC.
  Enolpyruvoyl-2-diphospho-5'-guanosine + 7,8-Didemethyl-8-hydroxy-5-deazariboflavin => Dehydro coenzyme F420-0. Enolpyruvoyl-2-diphospho-5'-guanosine + 7,8-Didemethyl-8-hydroxy-5-deazariboflavin <=> GMP + Dehydro coenzyme F420-0 (R12648, EC 2.7.8.28). Catalysed by LPPG:FO 2-phospho-L-lactate transferase: cofD.
  Formate => CO2. Formate + NAD+ <=> H+ + CO2 + NADH (R00519, EC 1.17.1.9). Catalysed by formate dehydrogenase: Pflav_032170; formate dehydrogenase major subunit: Pflav_028180, Pflav_032390; formate dehydrogenase iron-sulfur subunit: Pflav_028170, Pflav_032400; formate dehydrogenase subunit delta: Pflav_032380; formate dehydrogenase subunit gamma: Pflav_032410.
  Formaldehyde => Formate. Formaldehyde + NAD+ + H2O <=> Formate + NADH + H+ (R00604, EC 1.2.1.46). Catalysed by glutathione-independent formaldehyde dehydrogenase: Pflav_045000.
  S-(Hydroxymethyl)glutathione => S-Formylglutathione. S-(Hydroxymethyl)glutathione + NAD+ <=> S-Formylglutathione + NADH + H+ (R06983, EC 1.1.1.284). Catalysed by S-(hydroxymethyl)glutathione dehydrogenase / alcohol dehydrogenase: Pflav_043820.
  S-Formylglutathione => Formate. S-Formylglutathione + H2O <=> Formate + Glutathione (R00527, EC 3.1.2.12). Catalysed by S-formylglutathione hydrolase: Pflav_041050.

[Other genes on the map]
  [EC:1.8.98.1]

[Compounds on the reference map, across all species]
CO2; Pyruvate; Acetyl-CoA; Acetate; Oxaloacetate; Glycine; Glyoxylate; Formate; L-Serine; Formaldehyde; Phosphoenolpyruvate; L-Tyrosine; D-Fructose 6-phosphate; Tetrahydrofolate; Glycerone phosphate; D-Glyceraldehyde 3-phosphate; Methanol; 5,10-Methylenetetrahydrofolate; (S)-Malate; Hydroxypyruvate; Glycerone; 3-Phospho-D-glycerate; D-Ribulose 5-phosphate; Methylamine; Acetyl phosphate; D-Xylulose 5-phosphate; CO; D-Glycerate; 2-Oxoadipate; D-Fructose 1,6-bisphosphate; Tyramine; Dimethylamine; Trimethylamine; Sulfoacetaldehyde; 2-Phospho-D-glycerate; Methanofuran; Coenzyme F420; Formylmethanofuran; O-Phospho-L-serine; S-Formylglutathione; N-Methyl-L-glutamate; Reduced coenzyme F420; Trimethylamine N-oxide; 5,6,7,8-Tetrahydromethanopterin; 5-Formyl-5,6,7,8-tetrahydromethanopterin; Methane; 3-Phosphonooxypyruvate; Coenzyme M; 2-(Methylthio)ethanesulfonate; 5,10-Methenyltetrahydromethanopterin; L-Malyl-CoA; 5,10-Methylenetetrahydromethanopterin; 5-Methyl-5,6,7,8-tetrahydromethanopterin; Coenzyme B; 5-Amino-6-(1-D-ribitylamino)uracil; Coenzyme M 7-mercaptoheptanoylthreonine-phosphate heterodisulfide; 3-Sulfopyruvate; D-arabino-Hex-3-ulose 6-phosphate; (2R)-O-Phospho-3-sulfolactate; (2R)-3-Sulfolactate; S-(Hydroxymethyl)glutathione; (R)-(Homo)2-citrate; 2-Oxopimelate; 2-Oxosuberate; 7-Oxoheptanoic acid; 7-Mercaptoheptanoic acid; 7-Mercaptoheptanoylthreonine; (-)-threo-Iso(homo)2-citrate; (R)-(Homo)3-citrate; (-)-threo-Iso(homo)3-citrate; 5-Methyl-H4SPT; Tetrahydrosarcinapterin; Coenzyme F420-3; Coenzyme F420-1; Coenzyme F420-0; 7,8-Didemethyl-8-hydroxy-5-deazariboflavin; (2S)-Lactyl-2-diphospho-5'-guanosine; (2S)-2-Phospholactate; cis-(Homo)2-aconitate; cis-(Homo)3-aconitate; gamma-Glutamyltyramine; (5-Formylfuran-3-yl)methyl phosphate; [5-(Aminomethyl)furan-3-yl]methyl phosphate; [5-(Aminomethyl)furan-3-yl]methyl diphosphate; (4-{4-[2-(gamma-L-Glutamylamino)ethyl]phenoxymethyl}furan-2-yl)methanamine; 5-Amino-5-(4-hydroxybenzyl)-6-(D-ribitylimino)-5,6-dihydrouracil; Dehydro coenzyme F420-0; Enolpyruvoyl-2-diphospho-5'-guanosine

[Related pathways]
  Glycolysis / Gluconeogenesis; Pentose phosphate pathway; Glycine, serine and threonine metabolism; Lysine biosynthesis; Glyoxylate and dicarboxylate metabolism; Other carbon fixation pathways; Riboflavin metabolism; Folate biosynthesis; Nitrogen metabolism; Sulfur metabolism
